Vesicle trafficking > post-Golgi trafficking > vesicle tethering > Golgin-mediated tethering
Lolium perenne, MapMan bin assignment (PLAZA 5.0)

Identifier: 22.3.4.10
Parent bin: Vesicle trafficking > post-Golgi trafficking > vesicle tethering
Child terms with annotated genes: Vesicle trafficking > post-Golgi trafficking > vesicle tethering > Golgin-mediated tethering > golgin (GRIP) (1); Vesicle trafficking > post-Golgi trafficking > vesicle tethering > Golgin-mediated tethering > golgin (CASP) (1); Vesicle trafficking > post-Golgi trafficking > vesicle tethering > Golgin-mediated tethering > golgin (GC1) (1); Vesicle trafficking > post-Golgi trafficking > vesicle tethering > Golgin-mediated tethering > golgin (GC2) (1); Vesicle trafficking > post-Golgi trafficking > vesicle tethering > Golgin-mediated tethering > golgin (GC3/GC4) (1); Vesicle trafficking > post-Golgi trafficking > vesicle tethering > Golgin-mediated tethering > golgin (GC5/TMF) (1); Vesicle trafficking > post-Golgi trafficking > vesicle tethering > Golgin-mediated tethering > golgin (GC6) (1)

Vesicle trafficking > post-Golgi trafficking > vesicle tethering > Golgin-mediated tethering > golgin (GRIP) (1):
- V3.Lp_chr2_0G8716

Vesicle trafficking > post-Golgi trafficking > vesicle tethering > Golgin-mediated tethering > golgin (CASP) (1):
- V3.Lp_chr4_0G7032

Vesicle trafficking > post-Golgi trafficking > vesicle tethering > Golgin-mediated tethering > golgin (GC1) (1):
V3.Lp_chr3_0G17316

Vesicle trafficking > post-Golgi trafficking > vesicle tethering > Golgin-mediated tethering > golgin (GC2) (1):
- V3.Lp_scaffold_1008G30

Vesicle trafficking > post-Golgi trafficking > vesicle tethering > Golgin-mediated tethering > golgin (GC3/GC4) (1):
V3.Lp_chr7_0.1G6158

Vesicle trafficking > post-Golgi trafficking > vesicle tethering > Golgin-mediated tethering > golgin (GC5/TMF) (1):
- V3.Lp_chr1_0G18024

Vesicle trafficking > post-Golgi trafficking > vesicle tethering > Golgin-mediated tethering > golgin (GC6) (1):
- V3.Lp_chr5_0G4776
